Organism: Carpinus fangiana
Source: MapMan bin assignment (PLAZA 5.0)

Genes assigned to this bin (5):
Cfa015050, Cfa000668, Cfa014163, Cfa012452, Cfa004239

MapMan bin: RNA biosynthesis > transcriptional regulation > transcription factor (PLATZ)
Identifier: 15.5.41
Parent bin: RNA biosynthesis > transcriptional regulation
